KBase model GCF_000196895.1: Peptidoglycan biosynthesis
Organism: Halalkalicoccus jeotgali B3
5 reactions and 1 gene.
The model file names no subsystems; reactions are grouped by the subsystem or pathway that their identifiers have in BiGG, VMH, KEGG or MetaCyc, so a group may be only a fragment of its pathway.

reaction | equation | compartment | EC | gene rule | PMID
Undecaprenyl-diphospho-N-acetylmuramoyl-(N-acetylglucosamine)-L-alanyl-gamma-D-glutamyl-L-lysyl-D-alanyl-D-alanine:ammonia ligase (ADP-forming) | ATP + NH3 + Undecaprenyl-diphospho-N-acetylmuramoyl-(N-acetylglucosamine)-L-alanyl-gamma-D-glutamyl-L-lysyl-D-alanyl-D-alanine -> ADP + Phosphate + H+ + Undecaprenyl-diphospho-N-acetylmuramoyl-(N-acetylglucosamine)-L-alanyl-D-isoglutaminyl-L-lysyl-D-alanyl-D-alanine | cytosol | 6.3.5.- | glnA | -
Undecaprenyl-diphosphate phosphohydrolase | H2O + Bactoprenyl diphosphate -> Phosphate + 2 H+ + Undecaprenylphosphate | cytosol | 3.6.1.27 | - | -
UDP-N-acetylmuramoyl-L-alanyl-gamma-D-glutamyl-meso-2,6-diaminopimeloyl-D-alanyl-D-alanine:undecaprenyl-phosphate phospho-N-acetylmuramoyl-pentapeptide-transferase | Undecaprenylphosphate + UDP-N-acetylmuramoyl-L-alanyl-D-glutamyl-6-carboxy-L-lysyl-D-alanyl- D-alanine -> UMP + Undecaprenyl-diphospho-N-acetylmuramoyl-L-alanyl-D-glutamyl-meso-2-6-diaminopimeloyl-D-alanyl-D-alanine | cytosol | 2.7.8.13 | - | -
UDP-N-acetyl-D-glucosamine:undecaprenyl-diphospho-N-acetylmuramoyl-L-alanyl-gamma-D-glutamyl-meso-2,6-diaminopimeloyl-D-alanyl-D-alanine 4-beta-N-acetylglucosaminlytransferase | UDP-N-acetylglucosamine + Undecaprenyl-diphospho-N-acetylmuramoyl-L-alanyl-D-glutamyl-meso-2-6-diaminopimeloyl-D-alanyl-D-alanine -> UDP + Undecaprenyl-diphospho-N-acetylmuramoyl--N-acetylglucosamine-L-ala-D-glu-meso-2-6-diaminopimeloyl-D-ala-D-ala | cytosol | 2.4.1.227 | - | -
Undecaprenyl-diphospho-N-acetylmuramoyl-(N-acetylglucosamine)- | ATP + NH3 + Undecaprenyl-diphospho-N-acetylmuramoyl--N-acetylglucosamine-L-ala-D-glu-meso-2-6-diaminopimeloyl-D-ala-D-ala -> ADP + Phosphate + H+ + Undecaprenyl-diphospho-N-acetylmuramoyl-(N-acetylglucosamine)-L-alanyl-D-glutaminyl-meso-2,6-diaminopimeloyl-D-alanyl-D-alanine | cytosol | 6.3.1.2 | glnA | -